One subsystem of Gut microbiome atlas model msp_0721, a genome-scale metabolic model of unclassified Bacteroides (metagenomic species pangenome msp_0721): 15 reactions.
The model file names no subsystems; reactions are grouped by the subsystem or pathway that their identifiers have in BiGG, VMH, KEGG or MetaCyc, so a group may be only a fragment of its pathway.

- H2O + GTP → Formamidopyrimidine nucleoside triphosphate in the cytosol. GTP 7,8-8,9-dihydrolase (EC 3.5.4.16), no gene assigned.
- H2O + Formamidopyrimidine nucleoside triphosphate ⇌ Formate + H+ + 2,5-Diaminopyrimidine nucleoside triphosphate in the cytosol. Formamidopyrimidine nucleoside triphosphate 7,8-8,9-dihydrolase (EC 3.5.4.16), no gene assigned.
- 2,5-Diaminopyrimidine nucleoside triphosphate ⇌ 2,5-Diamino-6-(5'-triphosphoryl-3',4'-trihydroxy-2'-oxopentyl)- amino-4-oxopyrimidine in the cytosol. GTP 7,8-8,9-dihydrolase (EC 3.5.4.16, 6.-.-.-), no gene assigned.
- 2,5-Diamino-6-(5'-triphosphoryl-3',4'-trihydroxy-2'-oxopentyl)- amino-4-oxopyrimidine → H2O + 7,8-Dihydroneopterin 3'-triphosphate in the cytosol. 2-Amino-4-hydroxy-6-(erythro-1,2,3-trihydroxypropyl) (EC 3.5.4.16), no gene assigned.
- 7,8-Dihydroneopterin 3'-triphosphate ⇌ H+ + Triphosphate + 6-Pyruvoyltetrahydropterin in the cytosol. 2-Amino-4-hydroxy-6-(erythro-1,2,3-trihydroxypropyl) (EC 4.2.3.12), no gene assigned.
- 3 H2O + 7,8-Dihydroneopterin 3'-triphosphate → 3 Phosphate + 3 H+ + Dihydroneopterin in the cytosol. 2-Amino-4-hydroxy-6-(erythro-1,2,3-trihydroxypropyl) (EC 3.1.3.1), no gene assigned.
- Dihydroneopterin ⇌ Glycolaldehyde + 6-hydroxymethyl dihydropterin in the cytosol. 2-Amino-4-hydroxy-6-(D-erythro-1,2,3-trihydroxypropyl)-7,8- (EC 4.1.2.25), no gene assigned.
- ABEE + 6-hydroxymethyl dihydropterin → H2O + Dihydropteroate in the cytosol. 2-Amino-4-hydroxy-6-hydroxymethyl-7,8-dihydropteridine:4- (EC 2.5.1.15), no gene assigned.
- ATP + L-Glutamate + Dihydropteroate → ADP + Phosphate + H+ + Dihydrofolate in the cytosol. 7,8-dihydropteroate:L-glutamate ligase (ADP-forming) (EC 6.3.2.12, 6.3.2.17), no gene assigned.
- ATP + 6-hydroxymethyl dihydropterin → AMP + 2-Amino-4-hydroxy-6-hydroxymethyl-7-8-dihydropteridinediphosphate in the cytosol. ATP:2-amino-4-hydroxy-6-hydroxymethyl-7,8-dihydropteridine (EC 2.7.6.3), no gene assigned.
- ABEE + 2-Amino-4-hydroxy-6-hydroxymethyl-7-8-dihydropteridinediphosphate → PPi + Dihydropteroate in the cytosol. 2-Amino-4-hydroxy-6-hydroxymethyl-7,8-dihydropteridine- (EC 2.5.1.15), no gene assigned.
- ATP + L-Glutamate + Tetrahydrofolate → ADP + Phosphate + H+ + THF-L-glutamate in the cytosol. Tetrahydrofolate:L-glutamate gamma-ligase (ADP-forming) (EC 6.3.2.17), no gene assigned.
- NADH + H+ + Dihydrobiopterin → NAD + Tetrahydrobiopterin in the cytosol. NADH:6,7-dihydropteridine oxidoreductase (EC 1.5.1.34), no gene assigned.
- NADPH + H+ + Dihydrobiopterin → NADP + Tetrahydrobiopterin in the cytosol. NADPH:6,7-dihydropteridine oxidoreductase (EC 1.5.1.34), no gene assigned.
- ADC → Pyruvate + H+ + ABEE in the cytosol. 4-amino-4-deoxychorismate pyruvate-lyase (EC 4.1.3.38), no gene assigned.

Subsystem: Folate biosynthesis